FMN biosynthesis in Xylanimonas ulmi

Class: Cofactor biosynthesis. Proteins placed by automatic annotation (unreviewed entries).

Sub-pathway: FMN from riboflavin (ATP route)
Step 1 of 1: riboflavin kinase (EC 2.7.1.26); FAD synthase (EC 2.7.7.2). Genes: EV386_1660 (A0A4Q7M281)
  riboflavin + ATP = FMN + ADP + H(+) [RHEA:14357]
  FMN + ATP + H(+) = FAD + diphosphate [RHEA:17237]
